Chorismate biosynthesis in Neorickettsia findlayensis

Class: Metabolic intermediate biosynthesis. Proteins placed by automatic annotation (unreviewed entries).

Sub-pathway: chorismate from D-erythrose 4-phosphate and phosphoenolpyruvate
Step 6 of 7: 3-phosphoshikimate 1-carboxyvinyltransferase (EC 2.5.1.19). Genes: GP480_00680 (A0A6P1G9L5)
  3-phosphoshikimate + phosphoenolpyruvate = 5-O-(1-carboxyvinyl)-3-phosphoshikimate + phosphate [RHEA:21256]
